# Glutathione metabolism - Candidatus Nitrosopelagicus brevis
KEGG pathway nbv00480
Organism: Candidatus Nitrosopelagicus brevis (Prokaryotes > Archaea > Nitrososphaerota > Nitrosopelagicus)
The steps and any description are KEGG's general ones. This genome's genes are matched to them by orthology.
Class: Metabolism > Metabolism of other amino acids

Reactions
* Cys-Gly => Glycine + L-Cysteine. Cys-Gly + H2O <=> L-Cysteine + Glycine (R00899, EC 3.4.11.1). Catalysed by leucyl aminopeptidase: T478_1215.
* R-S-Cysteinylglycine => S-Substituted L-cysteine + Glycine. R-S-Cysteinylglycine + H2O <=> S-Substituted L-cysteine + Glycine (R04951, EC 3.4.11.1). Catalysed by leucyl aminopeptidase: T478_1215.
